Organism: Zopfia rhizophila CBS 207.26. Proteins placed by automatic annotation (unreviewed entries).

Sub-pathway: AMP from IMP
Step 1 of 2: adenylosuccinate synthase (EC 6.3.4.4). Genes: K469DRAFT_700080 (A0A6A6DFK1)
  IMP + L-aspartate + GTP = N(6)-(1,2-dicarboxyethyl)-AMP + GDP + phosphate + 2 H(+) [RHEA:15753]
Step 2 of 2: adenylosuccinate lyase (EC 4.3.2.2). Genes: K469DRAFT_712945 (A0A6A6D887), K469DRAFT_739422 (A0A6A6E121)
  N(6)-(1,2-dicarboxyethyl)-AMP = fumarate + AMP [RHEA:16853]
  (2S)-2-[5-amino-1-(5-phospho-beta-D-ribosyl)imidazole-4-carboxamido]succinate = 5-amino-1-(5-phospho-beta-D-ribosyl)imidazole-4-carboxamide + fumarate [RHEA:23920]

Pathway: AMP biosynthesis via de novo pathway (purine metabolism) in Zopfia rhizophila CBS 207.26.
